Pathway: Porphyrin metabolism - Gemmatimonas aurantiaca
KEGG pathway gau00860
Organism: Gemmatimonas aurantiaca (Prokaryotes > Bacteria > Gemmatimonadota > Gemmatimonas)
Genes are placed on KEGG's reference pathway by orthology. The organism may not use every step.
Class: Metabolism > Metabolism of cofactors and vitamins

## Heme biosynthesis, plants and bacteria, glutamate => heme (module M00121, complete in this genome)
Step 1: L-Glutamate => L-Glutamyl-tRNA(Glu). tRNA(Glu) + L-Glutamate + ATP <=> L-Glutamyl-tRNA(Glu) + Diphosphate + AMP (R05578, EC 6.1.1.17). Catalysed by glutamyl-tRNA synthetase: gltX (GAU_1259).
Step 2: L-Glutamyl-tRNA(Glu) => (S)-4-Amino-5-oxopentanoate. L-Glutamyl-tRNA(Glu) + NADPH + H+ <=> (S)-4-Amino-5-oxopentanoate + tRNA(Glu) + NADP+ (R04109, EC 1.2.1.70). Catalysed by glutamyl-tRNA reductase: hemA (GAU_2782).
Step 3: (S)-4-Amino-5-oxopentanoate => 5-Aminolevulinate. 5-Aminolevulinate <=> (S)-4-Amino-5-oxopentanoate (R02272, EC 5.4.3.8). Catalysed by glutamate-1-semialdehyde 2,1-aminomutase: hemL (GAU_1175), GAU_2040.
Step 4: 5-Aminolevulinate => Porphobilinogen. 2 5-Aminolevulinate <=> Porphobilinogen + 2 H2O (R00036, EC 4.2.1.24). Catalysed by porphobilinogen synthase: hemB (GAU_2593).
Step 5: Porphobilinogen => Hydroxymethylbilane. 4 Porphobilinogen + H2O <=> Hydroxymethylbilane + 4 Ammonia (R00084, EC 2.5.1.61). Catalysed by hydroxymethylbilane synthase: hemC (GAU_2594).
Step 6: Hydroxymethylbilane => Uroporphyrinogen III. Hydroxymethylbilane <=> Uroporphyrinogen III + H2O (R03165, EC 4.2.1.75). Catalysed by uroporphyrinogen-III synthase: hemD (GAU_2595).
Step 7: Uroporphyrinogen III => Coproporphyrinogen III. Uroporphyrinogen III <=> Coproporphyrinogen III + 4 CO2 (R03197, EC 4.1.1.37). Catalysed by uroporphyrinogen decarboxylase: hemE (GAU_1137).
Step 8: Coproporphyrinogen III => Protoporphyrinogen IX. Coproporphyrinogen III + Oxygen <=> Protoporphyrinogen IX + 2 CO2 + 2 H2O (R03220, EC 1.3.3.3). Catalysed by coproporphyrinogen III oxidase: hemF (GAU_1136). Alternatively: Coproporphyrinogen III + 2 S-Adenosyl-L-methionine <=> Protoporphyrinogen IX + 2 CO2 + 2 L-Methionine + 2 5'-Deoxyadenosine (R06895, EC 1.3.98.3). Catalysed by oxygen-independent coproporphyrinogen III oxidase: hemN (GAU_3848).
Step 9: Protoporphyrinogen IX => Protoporphyrin. Protoporphyrinogen IX + 3 Acceptor <=> Protoporphyrin + 3 Reduced acceptor (R12605, EC 1.3.99.-). Catalysed by protoporphyrinogen IX oxidase: GAU_3849.
Step 10: Protoporphyrin => Heme. Protoporphyrin + Fe2+ <=> Heme + 2 H+ (R00310, EC 4.98.1.1). Catalysed by protoporphyrin/coproporphyrin ferrochelatase: hemH (GAU_2783).

## Cobalamin biosynthesis, cobyrinate a,c-diamide => cobalamin (module M00122, partly present)
Step 1: Cob(II)yrinate a,c diamide => Adenosyl cobyrinate a,c diamide. 2 ATP + 2 Cob(II)yrinate a,c diamide + [Reduced NADPH---hemoprotein reductase] <=> 2 Triphosphate + 2 Adenosyl cobyrinate a,c diamide + [Oxidized NADPH---hemoprotein reductase] (R12184, EC 2.5.1.17). Catalysed by cob(I)alamin adenosyltransferase: GAU_0604; cob(I)alamin adenosyltransferase: cobO (GAU_0489), GAU_0490.
Step 2: Adenosyl cobyrinate a,c diamide => Adenosyl cobyrinate hexaamide. Adenosyl cobyrinate a,c diamide + 4 L-Glutamine + 4 ATP + 4 H2O <=> Adenosyl cobyrinate hexaamide + 4 L-Glutamate + 4 Orthophosphate + 4 ADP (R05225, EC 6.3.5.10). Catalysed by adenosylcobyric acid synthase: cobQ (GAU_0498).
Step 3: Adenosyl cobyrinate hexaamide => Adenosyl cobinamide. ATP + Adenosyl cobyrinate hexaamide + (R)-1-Aminopropan-2-ol <=> ADP + Orthophosphate + Adenosyl cobinamide (R07302, EC 6.3.1.10). Catalysed by adenosylcobinamide-phosphate synthase: cobD (GAU_0492).
Step 4: Adenosyl cobinamide => Adenosyl cobinamide phosphate. Adenosyl cobinamide + ATP <=> Adenosyl cobinamide phosphate + ADP (R05221, EC 2.7.1.156). Catalysed by adenosylcobinamide kinase / adenosylcobinamide-phosphate guanylyltransferase: cobU (GAU_0499). Alternatively: Adenosyl cobinamide + GTP <=> Adenosyl cobinamide phosphate + GDP (R06558, EC 2.7.1.156). Catalysed by adenosylcobinamide kinase / adenosylcobinamide-phosphate guanylyltransferase: cobU.
Alternative to steps 3-4: Adenosyl cobyrinate hexaamide => Adenosyl cobinamide phosphate. Adenosyl cobyrinate hexaamide + D-1-Aminopropan-2-ol O-phosphate + ATP <=> Adenosyl cobinamide phosphate + ADP + Orthophosphate (R06529, EC 6.3.1.10). Catalysed by adenosylcobinamide-phosphate synthase: cobD.
Step 5: Adenosyl cobinamide phosphate => Adenosine-GDP-cobinamide. Adenosyl cobinamide phosphate + GTP <=> Adenosine-GDP-cobinamide + Diphosphate (R05222, EC 2.7.7.62). Catalysed by adenosylcobinamide kinase / adenosylcobinamide-phosphate guanylyltransferase: cobU.
Step 6: New starting compound: Dimethylbenzimidazole => N1-(5-Phospho-alpha-D-ribosyl)-5,6-dimethylbenzimidazole. Nicotinate D-ribonucleotide + Dimethylbenzimidazole <=> Nicotinate + N1-(5-Phospho-alpha-D-ribosyl)-5,6-dimethylbenzimidazole + H+ (R04148, EC 2.4.2.21). Catalysed by nicotinate-nucleotide--dimethylbenzimidazole phosphoribosyltransferase: cobT (GAU_0488).
Step 7: N1-(5-Phospho-alpha-D-ribosyl)-5,6-dimethylbenzimidazole => alpha-Ribazole. Reaction R04594. No gene is listed for this step.
Step 8: Adenosine-GDP-cobinamide + alpha-Ribazole => Cobamide coenzyme. Cobamide coenzyme + GMP <=> Adenosine-GDP-cobinamide + alpha-Ribazole (R05223, EC 2.7.8.26). Catalysed by adenosylcobinamide-GDP ribazoletransferase: cobS (GAU_0487).

## Further reactions
Coproporphyrin III => Fe-coproporphyrin III. Fe-coproporphyrin III + 2 H+ <=> Coproporphyrin III + Fe2+ (R11329, EC 4.99.1.9). Catalysed by protoporphyrin/coproporphyrin ferrochelatase: hemH.
Cob(I)yrinate a,c diamide => Adenosyl cobyrinate a,c diamide. Cob(I)yrinate a,c diamide + ATP <=> Adenosyl cobyrinate a,c diamide + Triphosphate (R05220, EC 2.5.1.17). Catalysed by cob(I)alamin adenosyltransferase: GAU_0604; cob(I)alamin adenosyltransferase: cobO, GAU_0490.
Uroporphyrinogen I => Coproporphyrinogen I. Uroporphyrinogen I <=> Coproporphyrinogen I + 4 CO2 (R04972, EC 4.1.1.37). Catalysed by uroporphyrinogen decarboxylase: hemE.
Protoporphyrin => Magnesium protoporphyrin. ATP + Protoporphyrin + Magnesium cation + H2O <=> ADP + Orthophosphate + Magnesium protoporphyrin + 2 H+ (R03877, EC 6.6.1.1). Catalysed by magnesium chelatase subunit I: chlI (GAU_0593).
Fe2+ => Fe3+. Oxygen + 4 Fe2+ + 4 H+ <=> 4 Fe3+ + 2 H2O (R00078, EC 1.16.3.1). Catalysed by bacterioferritin B: ftnA (GAU_3352).
Heme => Heme O. Heme + H2O + trans,trans-Farnesyl diphosphate <=> Heme O + Diphosphate (R07411, EC 2.5.1.141). Catalysed by heme o synthase: ctaB (GAU_2581).
Heme O => Heme A. Heme O + H2O + 2 Acceptor <=> Heme A + 2 Reduced acceptor (R07412, EC 1.17.99.9). Catalysed by heme a synthase: GAU_2580.
Cob(I)alamin => Cobamide coenzyme. ATP + Cob(I)alamin <=> Triphosphate + Cobamide coenzyme (R01492, EC 2.5.1.17). Catalysed by cob(I)alamin adenosyltransferase: GAU_0604; cob(I)alamin adenosyltransferase: cobO, GAU_0490.
Cobinamide => Adenosyl cobinamide. ATP + Cobinamide <=> Triphosphate + Adenosyl cobinamide (R07268, EC 2.5.1.17). Catalysed by cob(I)alamin adenosyltransferase: GAU_0604; cob(I)alamin adenosyltransferase: cobO, GAU_0490.

## Modules complete in this genome
Heme biosynthesis, plants and bacteria, glutamate => heme (M00121)
